Urate degradation in Dankookia rubra

Class: Purine metabolism. Proteins placed by automatic annotation (unreviewed entries).

Sub-pathway: (S)-allantoin from urate
Step 3 of 3: 2-oxo-4-hydroxy-4-carboxy-5-ureidoimidazoline decarboxylase (EC 4.1.1.97). Genes: uraD (E2C06_24250, A0A4R5QAH7)
  5-hydroxy-2-oxo-4-ureido-2,5-dihydro-1H-imidazole-5-carboxylate + H(+) = (S)-allantoin + CO2 [RHEA:26301]
